Ubiquinone biosynthesis in Aspergillus hiratsukae

Class: Cofactor biosynthesis. Proteins placed by automatic annotation (unreviewed entries).

Member: 2-methoxy-6-polyprenyl-1,4-benzoquinol methylase (EC 2.1.1.201). Genes: COQ5 (CNMCM5793_007286, A0A8H6UDP8)
  a 2-methoxy-6-(all-trans-polyprenyl)benzene-1,4-diol + S-adenosyl-L-methionine = a 5-methoxy-2-methyl-3-(all-trans-polyprenyl)benzene-1,4-diol + S-adenosyl-L-homocysteine + H(+) [RHEA:28286]
Member: 4-hydroxybenzoate polyprenyltransferase (EC 2.5.1.39). Genes: CNMCM5793_007209 (A0A8H6P5X5)
  an all-trans-polyprenyl diphosphate + 4-hydroxybenzoate = a 4-hydroxy-3-(all-trans-polyprenyl)benzoate + diphosphate [RHEA:44504]
Member: 3-demethoxyubiquinol 3-hydroxylase (EC 1.14.99.60). Genes: COQ7 (CNMCM5793_001862, A0A8H6PBS2)
  a 5-methoxy-2-methyl-3-(all-trans-polyprenyl)benzene-1,4-diol + AH2 + O2 = a 3-demethylubiquinol + A + H2O [RHEA:50908]
Member: 4-hydroxy-3-methoxy-5-polyprenylbenzoate decarboxylase (EC 4.1.1.130). Genes: COQ4 (CNMCM5793_001318, A0A8H6PB96)
  a 4-hydroxy-3-methoxy-5-(all-trans-polyprenyl)benzoate + H(+) = a 2-methoxy-6-(all-trans-polyprenyl)phenol + CO2 [RHEA:81179]
Member: 4-hydroxy-3-polyprenylbenzoate 5-hydroxylase (EC 1.14.15.45); 2-methoxy-6-polyprenylphenol 4-hydroxylase (EC 1.14.15.46). Genes: COQ6 (CNMCM5793_005170, A0A8H6P4Q8)
  a 4-hydroxy-3-(all-trans-polyprenyl)benzoate + 2 reduced [2Fe-2S]-[ferredoxin] + O2 + 2 H(+) = a 3,4-dihydroxy-5-(all-trans-polyprenyl)benzoate + 2 oxidized [2Fe-2S]-[ferredoxin] + H2O [RHEA:81195]
  a 2-methoxy-6-(all-trans-polyprenyl)phenol + 2 reduced [2Fe-2S]-[ferredoxin] + O2 + 2 H(+) = a 2-methoxy-6-(all-trans-polyprenyl)benzene-1,4-diol + 2 oxidized [2Fe-2S]-[ferredoxin] + H2O [RHEA:81183]
Other members. Genes: CNMCM5793_002765 (A0A8H6PDS3)
